Protein glycosylation in Arabis alpina

Class: Protein modification. Proteins placed by automatic annotation (unreviewed entries).

Member: alpha-1,6-mannosyl-glycoprotein 2-beta-N-acetylglucosaminyltransferase (EC 2.4.1.143). Genes: AALP_Aa5g224700 (A0A087GYS7)
  an N(4)-{beta-D-GlcNAc-(1->2)-alpha-D-Man-(1->3)-[alpha-D-Man-(1->6)]-beta-D-Man-(1->4)-beta-D-GlcNAc-(1->4)-beta-D-GlcNAc}-L-asparaginyl-[protein] + UDP-N-acetyl-alpha-D-glucosamine = N(4)-{beta-D-GlcNAc-(1->2)-alpha-D-Man-(1->3)-[beta-D-GlcNAc-(1->2)-alpha-D-Man-(1->6)]-beta-D-Man-(1->4)-beta-D-GlcNAc-(1->4)-beta-D-GlcNAc}-L-asparaginyl-[protein] + UDP + H(+) [RHEA:12941]
Member: UDP-N-acetylglucosamine--dolichyl-phosphate N-acetylglucosaminephosphotransferase (EC 2.7.8.15). Genes: AALP_Aa4g198800 (A0A087H4E4)
  a di-trans,poly-cis-dolichyl phosphate + UDP-N-acetyl-alpha-D-glucosamine = an N-acetyl-alpha-D-glucosaminyl-diphospho-di-trans,poly-cis-dolichol + UMP [RHEA:13289]
Member: dolichyl-phosphate beta-D-mannosyltransferase (EC 2.4.1.83). Genes: AALP_Aa1g224000 (A0A087HPX1)
  a di-trans,poly-cis-dolichyl phosphate + GDP-alpha-D-mannose = a di-trans,poly-cis-dolichyl beta-D-mannosyl phosphate + GDP [RHEA:21184]
Member: dolichyl-diphosphooligosaccharide--protein glycotransferase (EC 2.4.99.18). Genes: AALP_Aa8g213900 (A0A087G8I5), AALP_Aa1g346600 (A0A087HSL6)
  a di-trans,poly-cis-dolichyl diphosphooligosaccharide + L-asparaginyl-[protein] = N(4)-(oligosaccharide-(1->4)-N-acetyl-beta-D-glucosaminyl-(1->4)-N-acetyl-beta-D-glucosaminyl)-L-asparaginyl-[protein] + a di-trans,poly-cis-dolichyl diphosphate + H(+) [RHEA:22980]
Member: GDP-Man:Man2GlcNAc2-PP-dolichol alpha-1,6-mannosyltransferase (EC 2.4.1.257); GDP-Man:Man1GlcNAc2-PP-dolichol alpha-1,3-mannosyltransferase (EC 2.4.1.132). Genes: AALP_Aa2g229700 (A0A087HJD8)
  an alpha-D-Man-(1->3)-beta-D-Man-(1->4)-beta-D-GlcNAc-(1->4)-alpha-D-GlcNAc-diphospho-di-trans,poly-cis-dolichol + GDP-alpha-D-mannose = an alpha-D-Man-(1->3)-[alpha-D-Man-(1->6)]-beta-D-Man-(1->4)-beta-D-GlcNAc-(1->4)-alpha-D-GlcNAc-diphospho-di-trans,poly-cis-dolichol + GDP + H(+) [RHEA:29519]
  a beta-D-Man-(1->4)-beta-D-GlcNAc-(1->4)-alpha-D-GlcNAc-diphospho-di-trans,poly-cis-dolichol + GDP-alpha-D-mannose = an alpha-D-Man-(1->3)-beta-D-Man-(1->4)-beta-D-GlcNAc-(1->4)-alpha-D-GlcNAc-diphospho-di-trans,poly-cis-dolichol + GDP + H(+) [RHEA:29515]
Member: GDP-Man:Man3GlcNAc2-PP-dolichol alpha-1,2-mannosyltransferase (EC 2.4.1.131). Genes: AALP_Aa4g155500 (A0A087H3H6)
  an alpha-D-Man-(1->3)-[alpha-D-Man-(1->6)]-beta-D-Man-(1->4)-beta-D-GlcNAc-(1->4)-alpha-D-GlcNAc-diphospho-di-trans,poly-cis-dolichol + 2 GDP-alpha-D-mannose = an alpha-D-Man-(1->2)-alpha-D-Man-(1->2)-alpha-D-Man-(1->3)-[alpha-D-Man-(1->6)]-beta-D-Man-(1->4)-beta-D-GlcNAc-(1->4)-alpha-D-GlcNAc-diphospho-di-trans,poly-cis-dolichol + 2 GDP + 2 H(+) [RHEA:29523]
Member: ditrans,polycis-polyprenyl diphosphate synthase [(2E,6E)-farnesyl diphosphate specific] (EC 2.5.1.87). Genes: AALP_AAs50016U000300 (A0A087FWR5)
  n isopentenyl diphosphate + (2E,6E)-farnesyl diphosphate = a di-trans,poly-cis-polyprenyl diphosphate + n diphosphate [RHEA:53008]
Other members. Genes: AALP_Aa8g315100 (A0A087GAQ2), AALP_Aa8g364400 (A0A087GBP7), AALP_Aa8g377500 (A0A087GBZ3), AALP_Aa8g377600 (A0A087GBZ4), AALP_Aa8g402200 (A0A087GCH7), AALP_Aa8g402300 (A0A087GCH8), AALP_Aa8g457400 (A0A087GDN9), AALP_Aa8g504400 (A0A087GEP6), AALP_Aa7g183900 (A0A087GIX4), AALP_Aa7g224100 (A0A087GJV2), AALP_Aa6g256600 (A0A087GRP1), AALP_Aa6g262100 (A0A087GRT1), AALP_Aa6g262200 (A0A087GRT2), AALP_Aa6g350200 (A0A087GTP8), AALP_Aa5g216000 (A0A087GYK5), AALP_Aa4g027000 (A0A087H0Q8), AALP_Aa4g063200 (A0A087H1I3), AALP_Aa4g138900 (A0A087H355), AALP_Aa4g235500 (A0A087H568), AALP_Aa3g037400 (A0A087H6U9), AALP_Aa3g167900 (A0A087H9P5), AALP_Aa3g224400 (A0A087HAY0), AALP_Aa3g326600 (A0A087HD70), AALP_Aa2g121700 (A0A087HGW9), AALP_Aa2g142900 (A0A087HHE1), AALP_Aa2g151800 (A0A087HHL7), AALP_Aa2g188900 (A0A087HIG5), AALP_Aa2g206100 (A0A087HIV7), AALP_Aa2g220800 (A0A087HJ73), AALP_Aa1g047700 (A0A087HL53), AALP_Aa1g126000 (A0A087HMU2), AALP_Aa1g187200 (A0A087HP38), AALP_Aa1g240600 (A0A087HQA3), AALP_Aa1g283100 (A0A087HR74), AALP_Aa1g336200 (A0A087HSD7)
